Nitrogen metabolism in Sphingomonas melonis TY
Subsystem of EMBL GEMs Sphingomonas melonis TY, a genome-scale metabolic model of Sphingomonas melonis TY. It holds 5 reactions and 6 genes.
The model file names no subsystems; reactions are grouped by the subsystem or pathway that their identifiers have in BiGG, VMH, KEGG or MetaCyc, so a group may be only a fragment of its pathway.

1. Allantoinase, EC 3.5.2.5
   Allantoin + H2O => Allantoate + H+  (cytosol)
   Genes: WP_017978194.1 or WP_017978793.1

2. L-glutamate ferredoxin oxidoreductase, EC 1.4.7.1
   2-Oxoglutarate + L-Glutamine + 2 H+ + 2 Reduced ferredoxin => 2 L-Glutamate + 2 Oxidized ferredoxin  (cytosol)
   Genes: WP_017977251.1

3. GLYCL 2, EC 2.1.2.10
   CO2 + 5,10-Methylenetetrahydrofolate + NADH + Ammonium => Glycine + NAD+ + 5,6,7,8-Tetrahydrofolate  (cytosol)
   Genes: WP_017980041.1

4. Carboxylic acid dissociation
   CO2 + H2O <=> Carbonic acid  (cytosol)
   Genes: WP_017977408.1 or WP_017977409.1

5. Ureidoglycolate hydrolase, EC 3.5.3.19
   2 H+ + H2O + (-)-Ureidoglycolate => CO2 + Glyoxylate + 2 Ammonium  (cytosol)